# External stimuli response > gravity > sensing and signalling > transcription factor (SHR)

Organism: Triticum aestivum
Source: MapMan bin assignment (PLAZA 5.0)

Genes assigned to this bin (3):
- LOC123044387 (protein SHORT-ROOT 1)
- LOC123052245 (protein SHORT-ROOT 1-like)
- LOC123188153 (protein SHORT-ROOT 1)

Identifier: 26.3.1.4
Parent bin: External stimuli response > gravity > sensing and signalling
